Organism: Solanum tuberosum
Source: MapMan bin assignment (Mercator4 v7, UniTato)

Genes assigned to this bin (4):
Soltu.DM.08G000760 Soltu.DM.01G031130 Soltu.DM.08G024310 Soltu.DM.06G018130

MapMan bin: 29 > 1 > 1 > 2
Identifier: 29.1.1.2
Parent bin: Plant organogenesis > leaf formation > adaxial polarity
